Protoheme biosynthesis in Ferroacidibacillus organovorans

Class: Porphyrin-containing compound metabolism. Proteins placed by automatic annotation (unreviewed entries).

Member: coproporphyrinogen III oxidase (coproporphyrin-forming) (EC 1.3.3.15). Genes: ATW55_10420 (A0A101XNR6), ATW55_02930 (A0A117SXJ3), B2M26_00370 (A0A162SUE8), B2M26_09965 (A0A162TCR1)
  coproporphyrinogen III + 3 O2 = coproporphyrin III + 3 H2O2 [RHEA:43436]
Member: coproporphyrin ferrochelatase (EC 4.99.1.9). Genes: cpfC (ATW55_10425, A0A117SX52), cpfC (B2M26_09970, A0A162TCS5)
  Fe-coproporphyrin III + 2 H(+) = coproporphyrin III + Fe(2+) [RHEA:49572]
